Glycerol degradation via glycerol kinase pathway in Tetzosporium hominis

Class: Polyol metabolism. Proteins placed by automatic annotation (unreviewed entries).

Sub-pathway: sn-glycerol 3-phosphate from glycerol
Step 1 of 1: glycerol kinase (EC 2.7.1.30). Genes: glpK (CF394_11540, A0A264W1D5), glpK (CF394_02585, A0A264W6Z3)
  glycerol + ATP = sn-glycerol 3-phosphate + ADP + H(+) [RHEA:21644]

Sub-pathway: glycerone phosphate from sn-glycerol 3-phosphate (anaerobic route)
Step 1 of 1: glycerol-3-phosphate dehydrogenase (EC 1.1.5.3). Genes: CF394_11535 (A0A264W1B6), CF394_02590 (A0A264W6W3)
  a quinone + sn-glycerol 3-phosphate = dihydroxyacetone phosphate + a quinol [RHEA:18977]
